Tp57577_TGAC_v2_gene34625 targets
Trifolium pratense, PlantRegMap

Method: promoter motif matches that lie in conserved elements or pass the FunTFBS conservation filter

Targets with a functional binding site (FunTFBS) (10):
Tp57577_TGAC_v2_gene25047, Tp57577_TGAC_v2_gene10455, Tp57577_TGAC_v2_gene33451, Tp57577_TGAC_v2_gene4642, Tp57577_TGAC_v2_gene14747, Tp57577_TGAC_v2_gene11573, Tp57577_TGAC_v2_gene21585, Tp57577_TGAC_v2_gene25048, Tp57577_TGAC_v2_gene17378, Tp57577_TGAC_v2_gene9335

Targets with a motif in a conserved element (22):
Tp57577_TGAC_v2_gene11693, Tp57577_TGAC_v2_gene11794, Tp57577_TGAC_v2_gene12051, Tp57577_TGAC_v2_gene12669, Tp57577_TGAC_v2_gene12893, Tp57577_TGAC_v2_gene17429, Tp57577_TGAC_v2_gene21979, Tp57577_TGAC_v2_gene24056, Tp57577_TGAC_v2_gene24729, Tp57577_TGAC_v2_gene25938, Tp57577_TGAC_v2_gene27334, Tp57577_TGAC_v2_gene27849, Tp57577_TGAC_v2_gene28088, Tp57577_TGAC_v2_gene33224, Tp57577_TGAC_v2_gene35875, Tp57577_TGAC_v2_gene37234, Tp57577_TGAC_v2_gene37415, Tp57577_TGAC_v2_gene37510, Tp57577_TGAC_v2_gene4867, Tp57577_TGAC_v2_gene5488, Tp57577_TGAC_v2_gene7957, Tp57577_TGAC_v2_gene8675
